Cyclin A/B1/B2 associated events during G2/M transition

Organism: Xenopus tropicalis
Source: Reactome R-XTR-69273

Inferred computationally, by protein orthology, from the curated human pathway; names of forms and residue numbers follow that pathway's proteins.

References, PMID: 10354564, 31078132, 36105360, 35402801, 11238451, 31712253, 30736436, 17533373, 7737117, 10395539, 15876871, 18228324, 31469407, 33030403

Parent pathway: G2/M Transition

Steps in order:

(1) Formation of Cyclin B:Cdc2 complexes
Inputs: CDK1 + CCNB
Outputs: CCNB:CDK1
Compartment: cytosol
Where:
  CCNB = any of ccnb1.2, CCNB2
  CCNB:CDK1 = complex of CDK1, CCNB
References, PMID: 11238451, 17533373, 7737117, 10395539, 1717476
Followed by: step 2

(2) Myt-1 mediated phosphorylation of Cyclin B:Cdc2 complexes
Inputs: CCNB:CDK1 + ATP
Outputs: ADP + CCNB:p-T14-CDK1
Compartment: cytosol
Catalyst: PKMYT1, protein serine/threonine kinase activity (EC 2.7.11.-)
Where:
  CCNB:p-T14-CDK1 = complex of p-T14-CDK1 (cdk1), CCNB
  p-T14-CDK1 (cdk1): with O-phospho-L-threonine at 14
References, PMID: 9268380, 33207203, 9001210
Followed by: step 3

(3) Translocation of Cyclin B1:phospho-Cdc2 complexes to the nucleus
Inputs: cytoplasmic Cyclin B1:Cdc2 complexes [cytosol]
Outputs: nuclear Cyclin B1:Cdc2 complexes [nucleoplasm]
Where:
  cytoplasmic Cyclin B1:Cdc2 complexes = any of Cyclin B1:phospho-Cdc2 ( Thr 14), CCNB1:p-T14,Y15,T161-CDK1, phospho-cyclin B1(CRS):phosph-Cdc2(Thr 161)
  Cyclin B1:phospho-Cdc2 ( Thr 14) = complex of ccnb1.2, p-T14-CDK1 (cdk1)
  CCNB1:p-T14,Y15,T161-CDK1 = complex of ccnb1.2, p-T14,Y15,T161-CDK1 (cdk1)
  p-T14,Y15,T161-CDK1 (cdk1): with O-phospho-L-threonine at 161, O-phospho-L-threonine at 14, O4'-phospho-L-tyrosine at 15
  phospho-cyclin B1(CRS):phosph-Cdc2(Thr 161) = complex of phospho-ccnb1.2, p-T161-CDK1 (cdk1)
  phospho-ccnb1.2: with O-phospho-L-serine at 126, O-phospho-L-serine at 128, O-phospho-L-serine at 133, O-phospho-L-serine at 147
  p-T161-CDK1 (cdk1): with O-phospho-L-threonine at 161
  nuclear Cyclin B1:Cdc2 complexes = any of CCNB1:p-T14-CDK1, CCNB1:p-T14,Y15,T161-CDK1, p-4S-CCNB1:p-T161-CDK1
  CCNB1:p-T14-CDK1 = complex of p-T14-CDK1 (cdk1), ccnb1.2
  p-4S-CCNB1:p-T161-CDK1 = complex of p-T161-CDK1 (cdk1), phospho-ccnb1.2
References, PMID: 10393926, 9670027, 9679058
Followed by: step 18, step 6, step 4

(4) CAK phosphorylates CDK1 bound to CCNB1
Inputs: ATP + CCNB1:p-T14-CDK1
Outputs: ADP + CCNB1:p-T14,T161-CDK1
Compartment: nucleoplasm
Catalyst: CAK, protein serine/threonine kinase activity (EC 2.7.11.-)
Where:
  CCNB1:p-T14,T161-CDK1 = complex of p-T14,T161-CDK1 (cdk1), ccnb1.2
  p-T14,T161-CDK1 (cdk1): with O-phospho-L-threonine at 14, O-phospho-L-threonine at 161
  CAK = complex of MNAT1, CDK7, CCNH
References, PMID: 21900495, 7799941, 19061641
Followed by: step 16, step 5

(5) Wee1-mediated phosphorylation of Cyclin B1:phospho-Cdc2 complexes
Inputs: CCNB1:p-T14,T161-CDK1 + ATP
Outputs: ADP + CCNB1:p-T14,Y15,T161-CDK1
Compartment: nucleoplasm
Catalyst: WEE1, protein tyrosine kinase activity (EC 2.7.10.2)
Inhibited by: p-S-CCNA:p-T161-CDK1
Where:
  p-S-CCNA:p-T161-CDK1 = any of p-S154-CCNA2:p-T161-CDK1, p-S183-CCNA1:p-T161-CDK1
  p-S154-CCNA2:p-T161-CDK1 = complex of p-T161-CDK1 (cdk1), phospho-ccna2
  phospho-ccna2: with O-phospho-L-serine at 154
  p-S183-CCNA1:p-T161-CDK1 = complex of p-T161-CDK1 (cdk1), phospho-ccna1
  phospho-ccna1: with O-phospho-L-serine at 183
References, PMID: 7743995, 1836978, 1384126, 20347419, 21900495, 8428596
Followed by: step 18, step 6

(6) Translocation of Cyclin B1:phospho-Cdc2 to the cytoplasm
Inputs: CCNB1:p-T14,Y15,T161-CDK1 [nucleoplasm]
Outputs: CCNB1:p-T14,Y15,T161-CDK1 [cytosol]
Positive regulators: XPO1 [nucleoplasm]
References, PMID: 9670027, 9679058
Followed by: step 15

(7) Formation of CCNA2:CDK1 complex
Inputs: CCNA2 + CDK1
Outputs: CCNA2:CDK1
Compartment: cytosol
Where:
  CCNA2:CDK1 = complex of CCNA2, CDK1
References, PMID: 8423786, 20347419, 19056339, 19061641
Followed by: step 9

(8) Formation of CCNA1:CDK1 complex
Inputs: CDK1 + CCNA1
Outputs: CCNA1:CDK1
Compartment: cytosol
Where:
  CCNA1:CDK1 = complex of CDK1, CCNA1
References, PMID: 10068680, 16007189, 19056339, 9041194
Followed by: step 9

(9) PKMYT1 phosphorylates CCNA:CDK1
Inputs: ATP + CCNA:CDK1
Outputs: ADP + phospho-Cdc2(Thr 14):Cyclin A
Compartment: cytosol
Catalyst: PKMYT1, protein serine/threonine kinase activity (EC 2.7.11.-)
Where:
  CCNA:CDK1 = any of CCNA2:CDK1, CCNA1:CDK1
  phospho-Cdc2(Thr 14):Cyclin A = any of CCNA2:p-T14-CDK1, CCNA1:p-T14-CDK1
  CCNA2:p-T14-CDK1 = complex of CCNA2, p-T14-CDK1 (cdk1)
  CCNA1:p-T14-CDK1 = complex of CCNA1, p-T14-CDK1 (cdk1)
References, PMID: 9268380, 33207203, 9001210
Followed by: step 10

(10) Translocation of CCNA:p-T14-CDK1 to the nucleus
Inputs: phospho-Cdc2(Thr 14):Cyclin A [cytosol]
Outputs: Cyclin A:phospho-Cdc2(Thr 14) [nucleoplasm]
Where:
  Cyclin A:phospho-Cdc2(Thr 14) = any of CCNA2:p-T14-CDK1, CCNA1:p-T14-CDK1
References, PMID: 10716937, 1717476, 11907280, 8282760
Followed by: step 11

(11) CAK phosphorylates CDK1 bound to CCNA
Inputs: Cyclin A:phospho-Cdc2(Thr 14) + ATP
Outputs: ADP + CCNA:p-T14,T161-CDK1
Compartment: nucleoplasm
Catalyst: CAK, protein serine/threonine kinase activity (EC 2.7.11.-)
Where:
  CCNA:p-T14,T161-CDK1 = any of CCNA2:p-T14,T161-CDK1, CCNA1:p-T14,T161-CDK1
  CCNA2:p-T14,T161-CDK1 = complex of p-T14,T161-CDK1 (cdk1), CCNA2
  CCNA1:p-T14,T161-CDK1 = complex of p-T14,T161-CDK1 (cdk1), CCNA1
References, PMID: 21900495, 7799941, 19061641
Followed by: step 12

(12) WEE1 phosphorylates CCNA:CDK1
Inputs: ATP + CCNA:p-T14,T161-CDK1
Outputs: CCNA:p-T14,Y15,T161-CDK1 + ADP
Compartment: nucleoplasm
Catalyst: WEE1, protein tyrosine kinase activity (EC 2.7.10.2)
Where:
  CCNA:p-T14,Y15,T161-CDK1 = any of CCNA2:p-T14,Y15,T161-CDK1, CCNA1:p-T14,Y15,T161-CDK1
  CCNA2:p-T14,Y15,T161-CDK1 = complex of p-T14,Y15,T161-CDK1 (cdk1), CCNA2
  CCNA1:p-T14,Y15,T161-CDK1 = complex of p-T14,Y15,T161-CDK1 (cdk1), CCNA1
References, PMID: 7743995, 21900495, 28591578
Followed by: step 19

(13) Translocation of Cdc25 to the nucleus
Inputs: CDC25 [cytosol]
Outputs: CDC25 [nucleoplasm]
Where:
  CDC25 = any of Homologues of CDC25A, CDC25B
  Homologues of CDC25A = any of cdc25b, CDC25A
References, PMID: 15572030, 11063929, 11313932, 15456846
Followed by: step 19, step 14, step 18, step 27

(14) Translocation of Cdc25B to the cytoplasm
Inputs: CDC25B [nucleoplasm]
Outputs: CDC25B [cytosol]
References, PMID: 15456846
Followed by: step 15

(15) Dephosphorylation of cytoplasmic Cyclin B1/B2:phospho-Cdc2 (Thr 14, Tyr 15) complexes by CDC25B
Inputs: CCNB1,CCNB2:p-T14,Y15,T161-CDK1 + 2 H2O
Outputs: CCNB1,CCNB2:p-T161-CDK1 + 2 Pi
Compartment: cytosol
Catalyst: CDC25B, phosphoprotein phosphatase activity (EC 3.1.3.55)
Where:
  CCNB1,CCNB2:p-T14,Y15,T161-CDK1 = any of CCNB1:p-T14,Y15,T161-CDK1, CCNB2:p-T14,Y15,T161-CDK1
  CCNB2:p-T14,Y15,T161-CDK1 = complex of p-T14,Y15,T161-CDK1 (cdk1), CCNB2
  CCNB1,CCNB2:p-T161-CDK1 = any of CCNB1:p-T161-CDK1, CCNB2:p-T161-CDK1
  CCNB1:p-T161-CDK1 = complex of ccnb1.2, p-T161-CDK1 (cdk1)
  CCNB2:p-T161-CDK1 = complex of p-T161-CDK1 (cdk1), CCNB2
References, PMID: 8119945, 8428594, 10827953, 12524548, 12754270, 15107615, 20360007, 18604163, 1836978, 8440392, 18384749, 15456846, 12411508
Follows, from another pathway: Inactivation of Myt1 kinase (in Polo-like kinase mediated events)
Followed by: step 16
Leads on, in another pathway, to: Mitotic phosphorylation-induced dissociation of GTSE1 from microtubule plus ends (in The role of GTSE1 in G2/M progression after G2 checkpoint); CDK1:CCNB phosphorylates NEK9 (in Activation of NIMA Kinases NEK9, NEK6, NEK7); CCNB:CDK1 phosphorylates BORA (in Regulation of PLK1 Activity at G2/M Transition); CDK1 phosphorylates NUP98 (in Nuclear Pore Complex (NPC) Disassembly)

(16) Phosphorylation of Cyclin B1 in the CRS domain
Inputs: CCNB1:p-T161-CDK1 + 4 ATP
Outputs: 4 ADP + phospho-cyclin B1(CRS):phosph-Cdc2(Thr 161)
Compartment: cytosol
Catalyst: CRS kinase, protein serine/threonine kinase activity (EC 2.7.11.-)
Where:
  CRS kinase = any of CCNB1:p-T161-CDK1, PLK1
References, PMID: 10395539
Followed by: step 17

(17) Translocation of CRS phosphorylated Cyclin B1:Cdc2 complexes
Inputs: phospho-cyclin B1(CRS):phosph-Cdc2(Thr 161) [cytosol]
Outputs: p-4S-CCNB1:p-T161-CDK1 [nucleoplasm]
References, PMID: 10395539
Followed by: step 18

(18) Dephosphorylation of nuclear Cyclin B1:phospho-Cdc2 (Thr 14, Tyr15) complexes by Cdc25 phosphatases
Inputs: 2 H2O + CCNB1:p-T14,Y15,T161-CDK1
Outputs: 2 Pi + CCNB1:p-T161-CDK1
Compartment: nucleoplasm
Catalyst: CDC25, phosphoprotein phosphatase activity (EC 3.1.3.55)
References, PMID: 1828290
Follows, from another pathway: Inactivation of Wee1 kinase (in Polo-like kinase mediated events)
Followed by: step 28
Leads on, in another pathway, to: CDK1 phosphorylates PHF8 (in Condensation of Prophase Chromosomes); Free APC/C phosphorylated by Cyclin B:Cdc2 (in Phosphorylation of the APC/C); CDK1 phosphorylates LPIN (in Depolymerization of the Nuclear Lamina); CCNB1:p-T160-CDK1 phosphorylates NUMA1 (in Mitotic Prophase); CDK1 phosphorylates RUNX2 (in Transcriptional regulation by RUNX2); Phosphorylation of Cdh1 by Cyclin B1:Cdc2 (in Regulation of APC/C activators between G1/S and early anaphase); CDK1 phosphorylates condensin II subunit NCAPD3 (in Condensation of Prophase Chromosomes); Phosphorylation of the Emi1 DSGxxS degron by Cyclin B:Cdc2 (in Phosphorylation of Emi1); Association of Cyclin B:Cdc2 with Cdc20:APC/C complex (in APC/C:Cdc20 mediated degradation of Cyclin B)

(19) CDC25A dephosphorylates CCNA:CDK1
Inputs: CCNA:p-T14,Y15,T161-CDK1 + 2 H2O
Outputs: CCNA:p-T161-CDK1 + 2 Pi
Compartment: nucleoplasm
Catalyst: Homologues of CDC25A, phosphoprotein phosphatase activity (EC 3.1.3.55)
Where:
  CCNA:p-T161-CDK1 = any of CCNA2:p-T161-CDK1, CCNA1:p-T161-CDK1
  CCNA2:p-T161-CDK1 = complex of p-T161-CDK1 (cdk1), CCNA2
  CCNA1:p-T161-CDK1 = complex of p-T161-CDK1 (cdk1), CCNA1
References, PMID: 19192479, 36717077, 15107615
Followed by: step 28, step 20

(20) CDK1 phosphorylates CCNA
Inputs: CCNA:p-T161-CDK1 + ATP
Outputs: ADP + p-S-CCNA:p-T161-CDK1
Compartment: nucleoplasm
Catalyst: CCNA:p-T161-CDK1, cyclin-dependent protein serine/threonine kinase activity (active unit: p-T161-CDK1 (cdk1)) (EC 2.7.11.22)
References, PMID: 21816347, 10652300, 28591578
Followed by: step 23, step 24, step 21, step 26, step 25, step 27

(21) CCNA:CDK1 complex translocates to the cytosol
Inputs: p-S-CCNA:p-T161-CDK1 [nucleoplasm]
Outputs: p-S-CCNA:p-T161-CDK1 [cytosol]
References, PMID: 33402344, 28591578
Followed by: step 22
Leads on, in another pathway, to: CCNB:CDK1 phosphorylates BORA (in Regulation of PLK1 Activity at G2/M Transition)

(22) CCNA:CDK1 phosphorylates BORA
Inputs: BORA + 9 ATP
Outputs: 9 ADP + phospho-bora {O-phospho-L-threonine at 15, O-phospho-L-serine at 27, O-phospho-L-serine at 41, O-phospho-L-threonine at 52, O-phospho-L-serine at 112, O-phospho-L-serine at 252, O-phospho-L-serine at 274, O-phospho-L-serine at 278, O-phospho-L-serine at 375}
Compartment: cytosol
Catalyst: p-S-CCNA:p-T161-CDK1, cyclin-dependent protein serine/threonine kinase activity (active unit: p-T161-CDK1 (cdk1)) (EC 2.7.11.22)
References, PMID: 27068477, 33402344, 33771996, 29870721, 28591578
Leads on, in another pathway, to: BORA binds PLK1 and AURKA (in Regulation of PLK1 Activity at G2/M Transition)

(23) CCNA:CDK1 phosphorylates MIS18BP1
Inputs: ATP + MIS18BP1
Outputs: ADP + phospho-mis18bp1
Compartment: nucleoplasm
Catalyst: p-S-CCNA:p-T161-CDK1, cyclin-dependent protein serine/threonine kinase activity (active unit: p-T161-CDK1 (cdk1)) (EC 2.7.11.22)
Where:
  phospho-mis18bp1: with O-phospho-L-threonine at 653
References, PMID: 28017591, 29154753, 17199038

(24) CCNA:CDK1 phosphorylates OBI1
Inputs: ATP + OBI1
Outputs: ADP + phospho-obi1
Compartment: nucleoplasm
Catalyst: p-S-CCNA:p-T161-CDK1, cyclin-dependent protein serine/threonine kinase activity (active unit: p-T161-CDK1 (cdk1)) (EC 2.7.11.22)
Where:
  phospho-obi1: with O-phospho-L-serine at 719
References, PMID: 21816347, 31160578

(25) CCNA:CDK1 phosphorylates WEE1
Inputs: 2 ATP + WEE1
Outputs: 2 ADP + p-T187,T190-WEE1 (wee1)
Compartment: nucleoplasm
Catalyst: p-S-CCNA:p-T161-CDK1, cyclin-dependent protein serine/threonine kinase activity (active unit: p-T161-CDK1 (cdk1)) (EC 2.7.11.22)
Where:
  p-T187,T190-WEE1 (wee1): with O-phospho-L-threonine at 187, O-phospho-L-threonine at 190
References, PMID: 21816347, 20347419, 29154753

(26) CCNA:CDK1 phosphorylates FZR1
Inputs: ATP [nucleoplasm] + FZR1 [nucleoplasm]
Outputs: ADP [cytosol] + phospho-fzr1 [nucleoplasm]
Catalyst: p-S-CCNA:p-T161-CDK1 [nucleoplasm], cyclin-dependent protein serine/threonine kinase activity (active unit: p-T161-CDK1 (cdk1)) (EC 2.7.11.22)
Where:
  phospho-fzr1: with O-phospho-L-serine at 151
References, PMID: 21816347, 16854973, 18669648, 25562820, 15203007, 10679238, 16582612, 29154753

(27) CCNA:CDK1 phosphorylates CDC25B
Inputs: ATP + CDC25B
Outputs: ADP + phospho-cdc25b(1-580) {O-phospho-L-serine}
Compartment: nucleoplasm
Catalyst: p-S-CCNA:p-T161-CDK1, cyclin-dependent protein serine/threonine kinase activity (active unit: p-T161-CDK1 (cdk1)) (EC 2.7.11.22)
References, PMID: 9407044, 29154753

(28) CCNA:CDK1/2 complexes and CCNB1:CDK1 complexes phosphorylate FOXM1
Inputs: ATP + FOXM1
Outputs: ADP + phospho-foxm1 {O-phospho-L-threonine at 611}
Compartment: nucleoplasm
Catalyst: p-CDK1/2:CCNA/p-T161-CDK1:CCNB1, cyclin-dependent protein serine/threonine kinase activity (active unit: CDK1) (EC 2.7.11.22)
Where:
  p-CDK1/2:CCNA/p-T161-CDK1:CCNB1 = any of CCNA:p-CDK1/2, CCNB1:p-T161-CDK1
  CCNA:p-CDK1/2 = any of CCNA:p-T161-CDK1, CCNA:p-T160-CDK2
  CCNA:p-T160-CDK2 = complex of p-T160-CDK2 (cdk2), CCNA
  p-T160-CDK2 (cdk2): with O-phospho-L-threonine at 160
  CCNA = any of CCNA1, CCNA2
References, PMID: 18285455, 19160488, 15024056
Followed by: step 29
Leads on, in another pathway, to: PLK1 binds FOXM1 (in Polo-like kinase mediated events)

(29) PP2A-PPP2R2A dephosphorylates FOXM1
Inputs: H2O + phospho-foxm1 {O-phospho-L-threonine at 611}
Outputs: Pi + FOXM1
Compartment: nucleoplasm
Catalyst: PP2A-PPP2R2A, protein serine/threonine phosphatase activity (EC 3.1.3.16)
Where:
  PP2A-PPP2R2A = complex of ppp2r2a, PP2A-subunit A, PP2A-catalytic subunit C
  PP2A-subunit A = any of ppp2r1a, ppp2r1b
  PP2A-catalytic subunit C = any of PPP2CA, PPP2CB
References, PMID: 21813648

(30) PP2A methylation by LCMT1
Inputs: PP2A + SAM
Outputs: MeL-PP2A + SAH
Compartment: nucleoplasm
Catalyst: LCMT1, protein C-terminal leucine carboxyl O-methyltransferase activity (EC 2.1.1.233)
Where:
  PP2A = complex of PPP2R3B,PPP2R2A, PP2A-subunit A, PP2A-catalytic subunit C
  PPP2R3B,PPP2R2A = any of ppp2r2a
  SAM = S-adenosyl-L-methionine zwitterion
  MeL-PP2A = complex of PPP2R3B,PPP2R2A, MeL-PPP2CA,MeL-PPP2CB, PP2A-subunit A
  MeL-PPP2CA,MeL-PPP2CB = any of MeL-PPP2CA, MeL-PPP2CB
  MeL-PPP2CA: with N-methyl-L-leucine at 309
  MeL-PPP2CB: with N-methyl-L-leucine at 309
  SAH = S-adenosyl-L-homocysteine zwitterion
References, PMID: 27752512, 18394995, 18596935, 8396127, 27913678, 17635907, 26678046, 10600115, 8650216, 18291659, 21292165, 14748741, 10318862, 11060018, 21044074, 17724024, 7721943, 17803990, 27507813, 11752649, 24466300
Followed by: step 31

(31) PP2A demethylation by PPME1
Inputs: MeL-PP2A + H2O
Outputs: methanol + PP2A
Compartment: nucleoplasm
Catalyst: PPME1, protein methylesterase activity (EC 3.1.1.89)
References, PMID: 27752512, 18394995, 18596935, 8396127, 27913678, 17635907, 26678046, 8650216, 10600115, 18291659, 21292165, 14748741, 10318862, 11060018, 21044074, 17724024, 7721943, 17803990, 27507813, 11752649, 24466300

Participating genes (27): bora, ccna1, ccna2, ccnb1.2, ccnb2, ccnh, cdc25a, cdc25b, cdk1, cdk2, cdk7, foxm1, fzr1, lcmt1, mis18bp1, mnat1, obi1, pkmyt1, plk1, ppme1, ppp2ca, ppp2cb, ppp2r1a, ppp2r1b, ppp2r2a, wee1, xpo1